RNA biosynthesis > RNA polymerase II-dependent transcription > transcription termination > R-loop removal
Setaria viridis, MapMan bin assignment (PLAZA 5.0)

Identifier: 15.3.6.2
Parent bin: RNA biosynthesis > RNA polymerase II-dependent transcription > transcription termination
Child terms with annotated genes: RNA biosynthesis > RNA polymerase II-dependent transcription > transcription termination > R-loop removal > R-loop reader protein (ALBA1/2) (6); RNA biosynthesis > RNA polymerase II-dependent transcription > transcription termination > R-loop removal > ribonuclease (RNH1) (2); RNA biosynthesis > RNA polymerase II-dependent transcription > transcription termination > R-loop removal > type-1A topoisomerase (TOP3b) (1); RNA biosynthesis > RNA polymerase II-dependent transcription > transcription termination > R-loop removal > plastidial DNA:RNA hybrid helicase (RHON1) (1)

RNA biosynthesis > RNA polymerase II-dependent transcription > transcription termination > R-loop removal > R-loop reader protein (ALBA1/2) (6):
LOC117842537, LOC117849923, LOC117850374, LOC117854109, LOC117857993, Sevir.3G104800

RNA biosynthesis > RNA polymerase II-dependent transcription > transcription termination > R-loop removal > ribonuclease (RNH1) (2):
LOC117848563 LOC117838949

RNA biosynthesis > RNA polymerase II-dependent transcription > transcription termination > R-loop removal > type-1A topoisomerase (TOP3b) (1):
- LOC117845057 (DNA topoisomerase 3-beta)

RNA biosynthesis > RNA polymerase II-dependent transcription > transcription termination > R-loop removal > plastidial DNA:RNA hybrid helicase (RHON1) (1):
LOC117841483
